# Coenzyme metabolism > chlorophyll metabolism > chlorophyll biosynthesis > Mg-protoporphyrin IX monomethylester cyclase complex > scaffolding component LCAA

Organism: Setaria italica
Source: MapMan bin assignment (PLAZA 5.0)

Genes assigned to this bin (1):
- Seita.9G415900

Identifier: 7.13.1.3.2
Parent bin: Coenzyme metabolism > chlorophyll metabolism > chlorophyll biosynthesis > Mg-protoporphyrin IX monomethylester cyclase complex
